Cyanoamino acid metabolism - Thomasclavelia ramosa
KEGG pathway erm00460
Organism: Thomasclavelia ramosa (Prokaryotes > Bacteria > other Bacillota > Thomasclavelia)
Genes are placed on KEGG's reference pathway by orthology. The organism may not use every step.
Class: Metabolism > Metabolism of other amino acids

Reactions
- L-Aspartate => L-Asparagine. ATP + L-Aspartate + Ammonia <=> AMP + Diphosphate + L-Asparagine (R00483, EC 6.3.1.1). Catalysed by aspartate--ammonia ligase: EYR00_08335.
- L-Asparagine => L-Aspartate. L-Asparagine + H2O <=> L-Aspartate + Ammonia (R00485, EC 3.5.1.1). Catalysed by L-asparaginase: EYR00_06375.
- Dhurrin => (S)-4-Hydroxymandelonitrile. Dhurrin + H2O <=> (S)-4-Hydroxymandelonitrile + beta-D-Glucose (R10035, EC 3.2.1.21). Catalysed by beta-glucosidase: EYR00_12375, EYR00_01615, EYR00_10060.
- Glycine <=> L-Serine. 5,10-Methylenetetrahydrofolate + Glycine + H2O <=> Tetrahydrofolate + L-Serine (R00945, EC 2.1.2.1). Catalysed by glycine hydroxymethyltransferase: EYR00_00575.
- Prunasin => Mandelonitrile. Prunasin + H2O <=> Mandelonitrile + D-Glucose (R02558, EC 3.2.1.21). Catalysed by beta-glucosidase: EYR00_12375, EYR00_01615, EYR00_10060.
- Amygdalin => Prunasin. Prunasin + D-Glucose <=> Amygdalin + H2O (R02985, EC 3.2.1.21). Catalysed by beta-glucosidase: EYR00_12375, EYR00_01615, EYR00_10060.
- Lotaustralin => (2R)-2-Hydroxy-2-methylbutanenitrile. Lotaustralin + H2O <=> (2R)-2-Hydroxy-2-methylbutanenitrile + beta-D-Glucose (R10039, EC 3.2.1.21). Catalysed by beta-glucosidase: EYR00_12375, EYR00_01615, EYR00_10060.
- Linamarin => Acetone cyanohydrin. Linamarin + H2O <=> Acetone cyanohydrin + beta-D-Glucose (R10040, EC 3.2.1.21). Catalysed by beta-glucosidase: EYR00_12375, EYR00_01615, EYR00_10060.
